# Capnocytophaga cynodegmi G7591

Carbohydrate-active enzymes of this genome, by CAZy family (locus or protein name [GenBank protein]).
Taxonomy ID: 28189
Lineage: cellular organisms; Bacteria; Pseudomonadati; FCB group; Bacteroidota/Chlorobiota group; Bacteroidota; Flavobacteriia; Flavobacteriales; Flavobacteriaceae; Capnocytophaga
Glycoside Hydrolases (GH) in 50 proteins; GlycosylTransferases (GT) in 37 proteins; Carbohydrate Esterases (CE) in 3 proteins; Carbohydrate-Binding Modules (CBM) in 7 proteins

GH2
  CGC48_03475 [ATA67774.1]
  CGC48_03530 [ATA69264.1]
GH2+CBM32
  CGC48_05915 [ATA68205.1]
GH2+CBMnc
  CGC48_04805 [ATA68011.1]
GH3
  CGC48_04600 [ATA67972.1]
  CGC48_06530 [ATA68313.1]
  CGC48_01690 [ATA67448.1]
GH13
  CGC48_10450 [ATA69363.1]
  CGC48_05825 [ATA68189.1]
  CGC48_08905 [ATA68736.1]
GH16
  CGC48_02610 [ATA67621.1]
GH18
  CGC48_05435 [ATA68122.1]
  CGC48_09525 [ATA69347.1]
GH20
  CGC48_04825 [ATA68014.1]
  CGC48_04415 (fragment) [ATA69275.1]
  CGC48_05060 [ATA68057.1]
  CGC48_03120 [ATA67711.1]
  CGC48_00055 [ATA67151.1]
  CGC48_04115 [ATA69269.1]
GH23
  CGC48_03210 [ATA67725.1]
GH23+CBM50
  CGC48_06155 [ATA68249.1]
GH25
  CGC48_08405 [ATA68645.1]
GH26
  CGC48_06480 [ATA68305.1]
GH29
  CGC48_04410 [ATA67939.1]
  CGC48_10165 [ATA68951.1]
  CGC48_02345 [ATA67572.1]
GH30
  CGC48_06540 [ATA68315.1]
GH33
  CGC48_07785 [ATA68541.1]
GH57
  CGC48_05795 [ATA69291.1]
GH65
  CGC48_06320 [ATA68277.1]
GH73
  CGC48_00700 [ATA67263.1]
GH73+CBM50
  CGC48_09695 [ATA68864.1]
GH84
  CGC48_11185 [ATA69132.1]
GH92
  CGC48_05000 [ATA68047.1]
  CGC48_06570 [ATA68321.1]
  CGC48_10145 [ATA68947.1]
  CGC48_08875 [ATA68730.1]
GH95
  CGC48_10015 [ATA69356.1]
GH97
  CGC48_08595 [ATA68678.1]
  CGC48_01065 [ATA67334.1]
GH109
  CGC48_00920 [ATA67306.1]
  CGC48_11380 [ATA69166.1]
GH110
  CGC48_11265 [ATA69144.1]
GH123
  CGC48_03055 [ATA67699.1]
GH130
  CGC48_04880 [ATA68024.1]
GH133
  CGC48_05815 [ATA68187.1]
GH144
  CGC48_04595 [ATA67971.1]
GH171
  CGC48_03425 [ATA67765.1]
GHnc
  CGC48_02990 [ATA67686.1]
GT2
  CGC48_08545 [ATA68670.1]
  CGC48_07630 [ATA68511.1]
  CGC48_02360 [ATA67575.1]
  CGC48_10595 [ATA69025.1]
  CGC48_02405 [ATA67584.1]
  CGC48_06290 [ATA68271.1]
  CGC48_07350 [ATA68460.1]
  CGC48_07620 [ATA68509.1]
  CGC48_01965 [ATA67496.1]
  CGC48_03795 [ATA67835.1]
  CGC48_00485 [ATA67230.1]
  CGC48_07615 [ATA68508.1]
  CGC48_07355 [ATA68461.1]
GT3+GT35
  CGC48_05260 [ATA68089.1]
GT4
  CGC48_07360 [ATA68462.1]
  CGC48_07365 (fragment) [ATA68463.1]
  CGC48_00340 (BshA) [ATA67203.1]
  CGC48_06275 [ATA68268.1]
  CGC48_05800 [ATA68184.1]
  CGC48_06285 [ATA68270.1]
  CGC48_06125 (fragment) [ATA69295.1]
  CGC48_05585 [ATA68148.1]
  CGC48_05660 [ATA69287.1]
  CGC48_07635 [ATA68512.1]
GT5
  CGC48_10835 (fragment) [ATA69067.1]
GT9
  CGC48_01400 [ATA67395.1]
GT19
  CGC48_11005 [ATA69099.1]
GT28
  CGC48_04305 (MurG) [ATA67923.1]
GT30
  CGC48_04870 [ATA68022.1]
GT51
  CGC48_03910 (PbpC) [ATA69267.1]
  CGC48_10315 [ATA68976.1]
GT119
  CGC48_09780 [ATA68880.1]
  CGC48_04300 [ATA67922.1]
GT122
  CGC48_07625 [ATA68510.1]
GTnc
  CGC48_00195 [ATA67177.1]
  CGC48_06280 [ATA68269.1]
CE4
  CGC48_10225 [ATA68960.1]
CE11
  CGC48_10470 [ATA69003.1]
CE14
  CGC48_03065 (Bshb1) [ATA67701.1]
CBM38+GH32
  CGC48_02710 [ATA67641.1]
CBM50
  CGC48_08555 [ATA68672.1]
CBM50+CBM50+CBM50
  CGC48_09755 [ATA68875.1]